Organism: Marchantia polymorpha
Source: MapMan bin assignment (PLAZA 5.0)

Genes assigned to this bin (2):
- Mapoly0014s0133
- Mapoly0055s0045

MapMan bin: Carbohydrate metabolism > trehalose metabolism > trehalase
Identifier: 3.3.3
Parent bin: Carbohydrate metabolism > trehalose metabolism
